Pyruvate fermentation to lactate in Bombus bifarius

Class: Fermentation. Proteins placed by automatic annotation (unreviewed entries).

Sub-pathway: (S)-lactate from pyruvate
Step 1 of 1: L-lactate dehydrogenase (EC 1.1.1.27). Genes: LOC117204440 (A0A6P8LQX7), LOC117204441 (A0A6P8M501)
  (S)-lactate + NAD(+) = pyruvate + NADH + H(+) [RHEA:23444]
